Pyrimidine metabolism in Desulfopila aestuarii DSM 18488
Subsystem of EMBL GEMs Desulfopila aestuarii DSM 18488, a genome-scale metabolic model of Desulfopila aestuarii DSM 18488. It holds 4 reactions and 3 genes.
The model file names no subsystems; reactions are grouped by the subsystem or pathway that their identifiers have in BiGG, VMH, KEGG or MetaCyc, so a group may be only a fragment of its pathway.

1. DCMP deaminase (DCMPDA), EC 3.5.4.12
   DCMP + H+ + H2O <=> DUMP + Ammonium  (cytosol)
   Genes: WP_073616788.1

2. Pyrimidine-nucleoside phosphorylase (cytosine) (PYNP1), EC 2.4.2.2
   Cytosine + Alpha-D-Ribose 1-phosphate => Cytidine + Phosphate  (cytosol)
   Genes: WP_073615941.1

3. ITP:cytidine 5'-phosphotransferase (ITCY), EC 2.7.1.48
   Cytidine + ITP => CMP + H+ + IDP  (cytosol)
   Genes: WP_073613080.1

4. Uridine kinase (ITP:Uridine) (URIK3), EC 2.7.1.48
   ITP + Uridine => H+ + IDP + UMP  (cytosol)
   Genes: WP_073613080.1

Genes: WP_073616788.1, WP_073613080.1, WP_073615941.1